7-cyano-7-deazaguanine biosynthesis in Actinomadura syzygii

Class: Purine metabolism. Proteins placed by automatic annotation (unreviewed entries).

Member: 6-carboxytetrahydropterin synthase (EC 4.1.2.50). Genes: FXF65_24850 (A0A5D0U3F8)
  7,8-dihydroneopterin 3'-triphosphate + H2O = 6-carboxy-5,6,7,8-tetrahydropterin + triphosphate + acetaldehyde + 2 H(+) [RHEA:27966]
